# Treponema sp. OMZ 305

Carbohydrate-active enzymes of this genome, by CAZy family (locus or protein name [GenBank protein]).
Taxonomy ID: 1659192
Lineage: cellular organisms; Bacteria; Pseudomonadati; Spirochaetota; Spirochaetia; Treponematales; Treponemataceae; Treponema; unclassified Treponema
Glycoside Hydrolases (GH) in 23 proteins; GlycosylTransferases (GT) in 20 proteins; Carbohydrate Esterases (CE) in 1 proteins; Carbohydrate-Binding Modules (CBM) in 8 proteins

GH2
  ABK01_06310 [UTC57910.1]
  ABK01_07935 [UTC58199.1]
GH3
  ABK01_08115 [UTC58229.1]
  ABK01_03790 [UTC57465.1]
  ABK01_01755 [UTC57112.1]
GH13
  ABK01_09895 [UTC58543.1]
GH20
  ABK01_02530 [UTC58893.1]
GH23
  ABK01_00585 [UTC56913.1]
GH23+CBM50+CBM50
  ABK01_08095 [UTC58225.1]
GH29
  ABK01_03285 [UTC57378.1]
GH33
  ABK01_07635 [UTC58142.1]
GH57
  ABK01_07165 [UTC58061.1]
  ABK01_07530 [UTC58130.1]
GH63
  ABK01_03035 [UTC57335.1]
GH77
  ABK01_11350 (MalQ) [UTC58797.1]
  ABK01_01020 [UTC56984.1]
GH166
  ABK01_02510 [UTC57238.1]
GH171
  ABK01_05080 [UTC57694.1]
  ABK01_08110 [UTC58228.1]
GHnc
  ABK01_02500 [UTC57236.1]
GT2
  ABK01_07085 [UTC58046.1]
  ABK01_10545 [UTC58652.1]
  ABK01_11765 [UTC58858.1]
  ABK01_08760 [UTC58344.1]
  ABK01_10540 [UTC58651.1]
GT4
  ABK01_00815 [UTC56952.1]
  ABK01_02345 [UTC57208.1]
GT5
  ABK01_09495 (GlgA) [UTC58477.1]
  ABK01_05170 [UTC57709.1]
GT26
  ABK01_03875 [UTC57482.1]
GT28
  ABK01_07300 (MurG) [UTC58086.1]
  ABK01_03115 [UTC57349.1]
GT35
  ABK01_02440 [UTC57224.1]
GT51
  ABK01_08745 [UTC58975.1]
  ABK01_06315 [UTC58941.1]
GT119
  ABK01_07860 (RodA) [UTC58185.1]
  ABK01_04855 (FtsW) [UTC57657.1]
GT122
  ABK01_10550 [UTC58653.1]
GTnc
  ABK01_08595 [UTC58315.1]
  ABK01_10555 [UTC58654.1]
CE9
  ABK01_09325 (NagA) [UTC58444.1]
CBM34+GH13
  ABK01_05420 [UTC57754.1]
CBM48+GH13
  ABK01_05410 [UTC57752.1]
  ABK01_02445 (GlgX) [UTC57225.1]
CBM50
  ABK01_00580 [UTC56912.1]
CBM50+CBM50
  ABK01_01070 [UTC56994.1]
  ABK01_06275 [UTC57904.1]
  ABK01_01560 [UTC58881.1]